Organism: Nonomuraea longispora. Proteins placed by automatic annotation (unreviewed entries).

Sub-pathway: carbamoyl phosphate from L-arginine
Step 1 of 2: arginine deiminase (EC 3.5.3.6). Genes: arcA (E1267_40690, A0A4R4MRF1), arcA (E1267_04530, A0A4R4NM03)
  L-arginine + H2O = L-citrulline + NH4(+) [RHEA:19597]

Pathway: L-arginine degradation via ADI pathway (amino-acid degradation) in Nonomuraea longispora.
